Pathway: ABC transporters - Mycolicibacter terrae
KEGG pathway mter02010
Organism: Mycolicibacter terrae (Prokaryotes > Bacteria > Actinomycetota > Mycolicibacter)
Genes are placed on KEGG's reference pathway by orthology. The organism may not use every step.
Class: Environmental Information Processing > Membrane transport

[Interactions and regulation (reference wiring, genes placed by orthology)]
- Sulfate/Thiosulfate is linked to the complex of cysA1 + cysW_1/cysW_2 + cysT_1/cysT_2 (relation type not given).
- Orthophosphate is linked to the complex of pstB3/phoT + pstA_1/pstA_2 + pstC/pstC2_1 + phoS2 group (phoS2, pstS1_1, pstS1_2, phoS2_1) (relation type not given).
- Lipopolysaccharide is linked to the complex of tagH + rfbD (relation type not given).
- Alkanesulfonate is linked to the complex of ssuB + cmpB + tauA (relation type not given).
- Molybdate is linked to the complex of modC + modB + modA (relation type not given).
- L-Glutamate is linked to the complex of artM + artQ_2 + artQ_1 + fliY (relation type not given).
- Maltose/Maltodextrin is linked to sugC/ugpC (relation type not given).
- Galactose oligosaccharide/Cyclomaltodextrin/Maltodextrin is linked to sugC/ugpC (relation type not given).
- Melibiose/Raffinose/Isomaltotriose is linked to sugC/ugpC (relation type not given).
- Mannitol/D-Sorbitol is linked to sugC/ugpC (relation type not given).
- Sucrose/Maltose/alpha,alpha-Trehalose is linked to sugC/ugpC (relation type not given).
- alpha,alpha-Trehalose/Maltose is linked to the complex of sugB + sugA + lpqY (relation type not given).
- Glutathione is linked to the complex of oppD + oppC + oppB + oppA (relation type not given).
- Cellobiose is linked to sugC/ugpC (relation type not given).
- alpha-1,5-L-Arabinobiose/alpha-1,5-L-Arabinotriose/alpha-1,5-L-Arabinotetraose is linked to sugC/ugpC (relation type not given).
- Chitobiose is linked to sugC/ugpC (relation type not given).
- Phospholipid is linked to the complex of mkl + yrbE1A group (yrbE1A, mlaE_1, mlaE_2, mlaE_3, mlaE_4, yrbE4B, mlaE_5, mlaE_6, mlaE_7, mlaE_8, mlaE_9, mlaE_10, mlaE_11, 4434518_02377 [mlaE]) + mce1A group (mce1A, mce1B, mce1C, mce1D, lprK, mce1F, mce5F, mce5E, mce5D, mce5B, mce5A, mce2B, mce6A, lprM_1, mce4F, lprN, mce4D, mce4C, mce4B, mce4A, 4434518_02371 [mlaD], 4434518_02372 [mlaD], 4434518_02373 [mlaD], 4434518_02374 [mlaD], 4434518_02375 [mlaD], 4434518_02376 [mlaD], 4434518_02946 [mlaD], 4434518_02947 [mlaD], 4434518_02948 [mlaD], 4434518_02949 [mlaD], 4434518_03439 [mlaD], 4434518_03441 [mlaD], 4434518_03442 [mlaD], 4434518_03443 [mlaD], 4434518_03444 [mlaD], 4434518_03680 [mlaD], 4434518_03681 [mlaD], 4434518_03682 [mlaD], 4434518_03683 [mlaD], 4434518_03684 [mlaD], 4434518_03685 [mlaD]) (relation type not given).
- D-Glucose/D-Mannose is linked to sugC/ugpC (relation type not given).
- Biotin is linked to ecfT (relation type not given).

[Genes]
- subI (4434518_01409): sulfate-binding lipoprotein SubI [K23163]
- cysT_1 (4434518_00855): sulfate ABC transporter [K02046]
- cysT_2 (4434518_01410): sulfate-transport integral membrane protein ABC transporter CysT [K02046]
- cysW_1 (4434518_00854): sulfate ABC transporter [K02047]
- cysW_2 (4434518_01411): sulfate-transport integral membrane protein ABC transporter CysW [K02047]
- cysA1 (4434518_01412): sulfate-transport ABC transporter ATP-binding protein CysA1 [K02045; EC 7.3.2.3]
- tauA (4434518_02242): ABC transporter substrate-binding protein [K15553]
- cmpB (4434518_02241): ABC transporter permease [K15554]
- ssuB (4434518_02240): ABC transporter permease [K15555; EC 7.6.2.14]
- modA (4434518_01895): molybdate-binding lipoprotein ModA [K02020]
- modB (4434518_01896): molybdenum-transport integral membrane protein ABC transporter ModB [K02018]
- modC (4434518_01897): molybdenum-transport ABC transporter ATP-binding protein ModC [K02017; EC 7.3.2.5]
- sugC (4434518_01157): sugar ABC transporter [K10112; EC 7.5.2.-]
- ugpC (4434518_02006): sugar ABC transporter [K10112; EC 7.5.2.-]
- lpqY (4434518_01154): sugar-binding lipoprotein LpqY [K10236]
- sugA (4434518_01155): sugar ABC transporter permease [K10237]
- sugB (4434518_01156): sugar ABC transporter permease [K10238]
- mce1A (4434518_00110): MCE-family protein Mce1A [K02067]
- mce1B (4434518_00111): MCE-family protein Mce1B [K02067]
- mce1C (4434518_00112): MCE-family protein Mce1C [K02067]
- mce1D (4434518_00113): MCE-family protein Mce1D [K02067]
- lprK (4434518_00114): MCE family lipoprotein LprK [K02067]
- mce1F (4434518_00115): MCE-family protein Mce1F [K02067]
- mce5F (4434518_00123): Mce family protein Mce5F [K02067]
- mce5E (4434518_00124): Mce family protein Mce5E [K02067]
- mce5D (4434518_00125): MCE-family protein Mce5D [K02067]
- mce5B (4434518_00128): Mce family protein Mce5B [K02067]
- mce5A (4434518_00129): Mce family protein Mce5A [K02067]
- 4434518_02371: virulence factor Mce [K02067]
- 4434518_02372: virulence factor Mce family protein [K02067]
- 4434518_02373: virulence factor Mce family protein [K02067]
- 4434518_02374: virulence factor Mce [K02067]
- 4434518_02375: virulence factor Mce [K02067]
- 4434518_02376: virulence factor Mce family protein [K02067]
- 4434518_02946: Mce family protein [K02067]
- 4434518_02947: Putative Mce family protein [K02067]
- 4434518_02948: Mce family protein [K02067]
- 4434518_02949: Mce family protein, Mce5C [K02067]
- mce2B (4434518_02950): MCE-family protein Mce6B [K02067]
- mce6A (4434518_02951): MCE-family protein Mce6A [K02067]
- 4434518_03439: MCE-family protein [K02067]
- lprM_1 (4434518_03440): MCE family lipoprotein LprM [K02067]
- 4434518_03441: MCE-family protein [K02067]
- 4434518_03442: MCE-family protein [K02067]
- 4434518_03443: MCE-family protein [K02067]
- 4434518_03444: MCE-family protein [K02067]
- mce4F (4434518_03605): MCE-family protein Mce4F [K02067]
- lprN (4434518_03606): MCE family lipoprotein LprN [K02067]
- mce4D (4434518_03607): MCE-family protein Mce4D [K02067]
- mce4C (4434518_03608): MCE-family protein Mce4C [K02067]
- mce4B (4434518_03609): MCE-family protein Mce4B [K02067]
- mce4A (4434518_03610): MCE-family protein Mce4A [K02067]
- 4434518_03680: Mce family protein [K02067]
- 4434518_03681: Mce family protein [K02067]
- 4434518_03682: Mce family protein [K02067]
- 4434518_03683: Mce family protein [K02067]
- 4434518_03684: Mce family protein [K02067]
- 4434518_03685: organic solvent resistance ABC transporter periplasmic protein [K02067]
- yrbE1A (4434518_00108): integral membrane protein YrbE1A [K02066]
- mlaE_1 (4434518_00109): organic solvent resistance ABC transporter permease [K02066]
- mlaE_2 (4434518_00130): integral ABC-type transport protein [K02066]
- mlaE_3 (4434518_00131): putative permease family protein [K02066]
- mlaE_4 (4434518_00695): TrnB1 protein [K02066]
- yrbE4B (4434518_00696): integral membrane protein yrbE4B [K02066]
- 4434518_02377: ABC-type transport system involved in resistance to organic solvents, permease component [K02066]
- mlaE_5 (4434518_02378): organic solvent resistance ABC transporter permease [K02066]
- mlaE_6 (4434518_02952): ABC transporter [K02066]
- mlaE_7 (4434518_02953): organic solvent resistance ABC transporter permease [K02066]
- mlaE_8 (4434518_03611): TrnB2 protein [K02066]
- mlaE_9 (4434518_03612): membrane protein YrbE4A [K02066]
- mlaE_10 (4434518_03686): ABC-transporter integral membrane protein [K02066]
- mlaE_11 (4434518_03687): ABC transporter [K02066]
- mkl (4434518_00667): ribonucleotide-transport ABC transporter ATP-binding protein Mkl [K02065]
- phoS2 (4434518_03011): phosphate ABC transporter substrate-binding protein [K02040]
- pstS1_1 (4434518_03012): periplasmic phosphate-binding lipoprotein pstS1 [K02040]
- pstS1_2 (4434518_03014): periplasmic phosphate-binding lipoprotein pstS1 [K02040]
- phoS2_1 (4434518_03509): phosphate ABC transporter substrate-binding protein [K02040]
- pstC (4434518_03015): phosphate transport system permease protein pstC 1 [K02037]
- pstC2_1 (4434518_03508): phosphate ABC transporter permease [K02037]
- pstA_1 (4434518_03016): phosphate transport system permease protein pstA 2 [K02038]
- pstA_2 (4434518_03507): phosphate ABC transporter permease [K02038]
- pstB3 (4434518_03013): phosphate-transport system ATP-binding protein ABC transporter pstB [K02036; EC 7.3.2.1]
- phoT (4434518_03506): phosphate-transport ABC transporter ATP-binding protein PhoT [K02036; EC 7.3.2.1]
- fliY (4434518_02427): glutamate binding protein [K10005]
- artQ_1 (4434518_02428): amine acid ABC transporter permease [K10006]
- artQ_2 (4434518_02429): amino acid ABC transporter permease [K10007]
- artM (4434518_02426): glutamine ABC transporter ATP-binding protein [K10008; EC 7.4.2.1]
- oppA (4434518_01195): peptide ABC transporter substrate-binding protein [K13889]
- oppB (4434518_01198): peptide ABC transporter permease [K13890]
- oppC (4434518_01197): peptide ABC transporter permease [K13891]
- oppD (4434518_01196): peptide ABC transporter ATP-binding protein [K13892]
- ecfT (4434518_01491): cobalt transport protein [K16785]
- rfbD (4434518_04025): O-antigen/lipopolysaccharide transport integral membrane protein ABC transporter RfbD [K09690]
- tagH (4434518_04023): ABC transporter-like protein [K09691; EC 7.5.2.14]
- ftsX (4434518_02788): cell division protein FtsX [K09811]
- ftsE (4434518_02789): cell division ATP-binding protein FtsE [K09812]
- irtA (4434518_01431): transmembrane ABC transporter ATP-binding protein [K14698; EC 7.-.-.-]
- irtB (4434518_01432): transmembrane ABC transporter ATP-binding protein [K14699; EC 7.-.-.-]
- 4434518_01188: transmembrane ABC transporter ATP-binding protein [K18887]
- 4434518_04166: ABC transporter ATP-binding protein CydC [K16012]
- cydD (4434518_04165): cysteine ABC transporter ATP-binding protein/permease [K16013]
- yddA (4434518_01866): drug-transport transmembrane ABC transporter ATP-binding protein [K02471]
